Organism: Physcomitrium patens
Source: MapMan bin assignment (MapMan store resource 542)

Origin recognition complex (8):
pp3c13_2030v3.1 pp3c16_11150v3.1 pp3c16_7630v3.1 pp3c17_13600v3.1 pp3c18_14740v3.1 pp3c3_920v3.1 pp3c3_930v3.1 pp3c9_1080v3.1

MCM replicative helicase complex (8):
pp3c11_23510v3.1, pp3c19_18510v3.1, pp3c1_32870v3.1, pp3c1_34820v3.1, pp3c20_22950v3.1, pp3c20_6190v3.1, pp3c21_8640v3.1, pp3c23_390v3.1

Helicase auxiliary factor (4):
pp3c18_4420v3.1, pp3c19_14181v3.1, pp3c19_14180v3.1, pp3c22_17580v3.1

Helicase loading factor (1):
pp3c2_14050v3.1

Topoisomerase (2):
pp3c13_14620v3.1, pp3c3_12300v3.1

Topoisomerase (3):
pp3c18_20260v3.1 pp3c18_20261v3.1 pp3c19_3610v3.1

Chromatin stabilizing factor (1):
pp3c6_6440v3.1

MapMan bin: Cell division > DNA replication > preinitiation
Identifier: 13.1.1
Parent bin: Cell division > DNA replication
Child terms with annotated genes: Cell division > DNA replication > preinitiation > origin recognition complex (8); Cell division > DNA replication > preinitiation > MCM replicative DNA helicase complex (8); Cell division > DNA replication > preinitiation > helicase auxiliary factor (CDT1) (4); Cell division > DNA replication > preinitiation > helicase loading factor (CDC6) (1); Cell division > DNA replication > preinitiation > DNA topoisomerase (TOP1) (2); Cell division > DNA replication > preinitiation > DNA topoisomerase (TOP2) (3); Cell division > DNA replication > preinitiation > chromatin stabilizing factor (TSK) (1)
